Pde5a
Organism: Mus musculus (translated from human by orthology)
Evidence: text mining, prediction, high-throughput screens or automatic expansion of pathway diagrams; not curated as such by hand
Identifier: A0A0G2JF67

Text-mined or predicted regulation:
- Hif1a (Hypoxia-inducible factor 1-alpha) regulates transcription of Pde5a [PAZAR, DoRothEA confidence D; PMID 21447827]
- Transcription factors without a cited paper, each regulates transcription of Pde5a: Bcl11a, Ep300, Sp1, Taf7, Tcf12, Yy1 [ENCODE-distal]; Ctcf [HOCOMOCO, PAZAR, DoRothEA confidence C]; E2f1, E2f4, Foxa1, Gata2, Gata3, Hnf4a, Runx1, Stat1, Tfap2c [PAZAR, DoRothEA confidence D]; E2f7 [ReMap, DoRothEA confidence D]; Foxp1, Mitf [ARACNe-GTEx, PAZAR, DoRothEA confidence D]; Jun [RegNetwork, TRED, DoRothEA confidence D]; Relb [JASPAR, ReMap, DoRothEA confidence C]